Biotin biosynthesis in Veillonella denticariosi JCM 15641

Class: Cofactor biosynthesis. Proteins placed by automatic annotation (unreviewed entries).

Sub-pathway: 7,8-diaminononanoate from 8-amino-7-oxononanoate (SAM route)
Step 1 of 1: adenosylmethionine--8-amino-7-oxononanoate transaminase (EC 2.6.1.62). Genes: bioA (VEHSUH05_00855, A0A2S7ZD84)
  (8S)-8-amino-7-oxononanoate + S-adenosyl-L-methionine = S-adenosyl-4-methylsulfanyl-2-oxobutanoate + (7R,8S)-7,8-diammoniononanoate [RHEA:16861]

Sub-pathway: biotin from 7,8-diaminononanoate
Step 1 of 2: dethiobiotin synthase (EC 6.3.3.3). Genes: bioD (VEHSUH05_00850, A0A2S7ZCQ2)
  (7R,8S)-7,8-diammoniononanoate + CO2 + ATP = (4R,5S)-dethiobiotin + ADP + phosphate + 3 H(+) [RHEA:15805]
  (7R,8S)-8-amino-7-(carboxyamino)nonanoate + ATP = (4R,5S)-dethiobiotin + ADP + phosphate + H(+) [RHEA:63684]
Step 2 of 2: biotin synthase (EC 2.8.1.6). Genes: bioB (VEHSUH05_00755, A0A2S7ZCY6)
  (4R,5S)-dethiobiotin + (sulfur carrier)-SH + 2 reduced [2Fe-2S]-[ferredoxin] + 2 S-adenosyl-L-methionine = (sulfur carrier)-H + biotin + 2 5'-deoxyadenosine + 2 L-methionine + 2 oxidized [2Fe-2S]-[ferredoxin] [RHEA:22060]

Not placed at a step:
Member: 8-amino-7-oxononanoate synthase (EC 2.3.1.47). Genes: bioF (VEHSUH05_07385, A0A2S7Z7H4)
  6-carboxyhexanoyl-[ACP] + L-alanine + H(+) = (8S)-8-amino-7-oxononanoate + holo-[ACP] + CO2 [RHEA:42288]
